# RNA biosynthesis > RNA polymerase II-dependent transcription > transcription co-activation > TFIId complex > component TAF7

Organism: Lonicera japonica
Source: MapMan bin assignment (PLAZA 5.0)

Genes assigned to this bin (1):
- Lj2A726G7

Identifier: 15.3.4.2.5
Parent bin: RNA biosynthesis > RNA polymerase II-dependent transcription > transcription co-activation > TFIId complex
